Putrescine degradation in Tinamus guttatus

Class: Amine and polyamine degradation. Proteins placed by automatic annotation (unreviewed entries).

Sub-pathway: N-acetylputrescine from putrescine
Step 1 of 1: diamine N-acetyltransferase (EC 2.3.1.57). Genes: N309_00245 (A0A099Z4C4)
  an alkane-alpha,omega-diamine + acetyl-CoA = an N-acetylalkane-alpha,omega-diamine + CoA + H(+) [RHEA:11116]
  spermidine + acetyl-CoA = N(1)-acetylspermidine + CoA + H(+) [RHEA:28150]
  spermine + acetyl-CoA = N(1)-acetylspermine + CoA + H(+) [RHEA:33099]
